Organism: Kitasatospora cineracea. Proteins placed by automatic annotation (unreviewed entries).

Member: 6-carboxytetrahydropterin synthase (EC 4.1.2.50). Genes: EDD38_0044 (A0A3N4REH8)
  7,8-dihydroneopterin 3'-triphosphate + H2O = 6-carboxy-5,6,7,8-tetrahydropterin + triphosphate + acetaldehyde + 2 H(+) [RHEA:27966]
Member: 7-carboxy-7-deazaguanine synthase (EC 4.3.99.3). Genes: queE (EDD38_0045, A0A3N4RKU9)
  6-carboxy-5,6,7,8-tetrahydropterin + H(+) = 7-carboxy-7-carbaguanine + NH4(+) [RHEA:27974]
Member: 7-cyano-7-deazaguanine synthase (EC 6.3.4.20). Genes: queC (EDD38_0046, A0A3N4RYF9)
  7-carboxy-7-carbaguanine + NH4(+) + 2 ATP = 7-cyano-7-carbaguanine + 2 AMP + 2 diphosphate + 2 H(+) [RHEA:27982]

Pathway: 7-cyano-7-deazaguanine biosynthesis (purine metabolism) in Kitasatospora cineracea.
